L-threonine degradation via oxydo-reductase pathway in Saccharothrix australiensis

Class: Amino-acid degradation. Proteins placed by automatic annotation (unreviewed entries).

Sub-pathway: glycine from L-threonine
Step 1 of 2: L-threonine 3-dehydrogenase (EC 1.1.1.103). Genes: tdh (C8E97_0280, A0A495VTQ4)
  L-threonine + NAD(+) = (2S)-2-amino-3-oxobutanoate + NADH + H(+) [RHEA:13161]
Step 2 of 2: glycine C-acetyltransferase (EC 2.3.1.29). Genes: kbl (C8E97_0281, A0A495VQZ0)
  glycine + acetyl-CoA = (2S)-2-amino-3-oxobutanoate + CoA [RHEA:20736]
